EMBL GEMs Bacillus humi DSM 16318: Oxidative Phosphorylation
Organism: Bacillus humi DSM 16318
15 reactions and 23 genes.
The model file names no subsystems; reactions are grouped by the subsystem or pathway that their identifiers have in BiGG, VMH, KEGG or MetaCyc, so a group may be only a fragment of its pathway.

reaction | equation | compartment | EC | gene rule | PMID
G3PD5: Glycerol-3-phosphate dehydrogenase (ubiquinone-8) | Glycerol 3-phosphate + Ubiquinone-8 → Dihydroxyacetone phosphate + Ubiquinol-8 | cytosol | - | WP_057996186.1 | -
G3PD7: Glycerol-3-phosphate dehydrogenase (demethylmenaquinone-8) | 2-Demethylmenaquinone 8 + Glycerol 3-phosphate → 2-Demethylmenaquinol 8 + Dihydroxyacetone phosphate | cytosol | 1.1.99.5 | WP_057996186.1 | -
GLCDe: Glucose dehydrogenase (ubiquinone-8 as acceptor) | Ubiquinone-8 [cytosol] + D-Glucose [extracellular space] + H2O [extracellular space] → Ubiquinol-8 [cytosol] + D-Gluconate [extracellular space] + H+ [extracellular space] | several | - | WP_057997705.1 | -
GLCDpp: Glucose dehydrogenase (ubiquinone-8 as acceptor) (periplasm) | Ubiquinone-8 [cytosol] + D-Glucose [periplasm] + H2O [periplasm] → Ubiquinol-8 [cytosol] + D-Gluconate [periplasm] + H+ [periplasm] | several | - | WP_057997705.1 or WP_083497450.1 | -
L_LACD2: L-Lactate dehydrogenase (ubiquinone) | L-Lactate + Ubiquinone-8 → Pyruvate + Ubiquinol-8 | cytosol | 1.1.2.3 | (WP_057998280.1 and WP_057998281.1 and WP_057998913.1) or (WP_057998280.1 and WP_057998913.1 and WP_057998914.1) | -
NADPHQR2: NADPH Quinone Reductase (Ubiquinone-8) | H+ + Nicotinamide adenine dinucleotide phosphate - reduced + Ubiquinone-8 → Nicotinamide adenine dinucleotide phosphate + Ubiquinol-8 | cytosol | - | WP_058000059.1 | -
NADTRHD: NAD transhydrogenase | Nicotinamide adenine dinucleotide + Nicotinamide adenine dinucleotide phosphate - reduced → Nicotinamide adenine dinucleotide - reduced + Nicotinamide adenine dinucleotide phosphate | cytosol | 1.6.1.3 | WP_057999369.1 | -
NO3R1: Nitrate reductase (Ubiquinol-8) | 2 H+ [cytosol] + Nitrate [cytosol] + Ubiquinol-8 [cytosol] → H2O [cytosol] + Nitrite [cytosol] + Ubiquinone-8 [cytosol] + 2 H+ [extracellular space] | several | - | WP_057998398.1 and WP_057998399.1 and WP_057998400.1 and WP_083497335.1 | -
QRr | H+ + Nicotinamide adenine dinucleotide phosphate - reduced + Ubiquinone → Nicotinamide adenine dinucleotide phosphate + Ubiquinol | cytosol | - | WP_057996620.1 | -
TRDR: Thioredoxin reductase (NADPH) | H+ + Nicotinamide adenine dinucleotide phosphate - reduced + Oxidized thioredoxin → Nicotinamide adenine dinucleotide phosphate + Reduced thioredoxin | cytosol | 1.8.1.9 | WP_057996203.1 or WP_057997125.1 or WP_057997442.1 or WP_057998024.1 or WP_057998528.1 or WP_057999109.1 or WP_057999391.1 or WP_057999854.1 | -
G3PD6: Glycerol-3-phosphate dehydrogenase (menaquinone-8) | Glycerol 3-phosphate + Menaquinone 8 → Dihydroxyacetone phosphate + Menaquinol 8 | cytosol | - | WP_057996186.1 | -
NO3R2: Nitrate reductase (Menaquinol-8) | 2 H+ [cytosol] + Menaquinol 8 [cytosol] + Nitrate [cytosol] → H2O [cytosol] + Menaquinone 8 [cytosol] + Nitrite [cytosol] + 2 H+ [extracellular space] | several | - | WP_057998398.1 and WP_057998399.1 and WP_057998400.1 and WP_083497335.1 | -
L_LACD3: L-Lactate dehydrogenase (menaquinone) | L-Lactate + Menaquinone 8 → Menaquinol 8 + Pyruvate | cytosol | 1.1.2.3 | (WP_057998280.1 and WP_057998281.1 and WP_057998913.1) or (WP_057998280.1 and WP_057998913.1 and WP_057998914.1) | -
NADH10: NADH dehydrogenase (menaquinone-8 & 0 protons) | H+ + Menaquinone 8 + Nicotinamide adenine dinucleotide - reduced → Menaquinol 8 + Nicotinamide adenine dinucleotide | cytosol | - | WP_058000010.1 | -
NADPHQR3: NADPH Quinone Reductase (Menaquinone-8) | H+ + Menaquinone 8 + Nicotinamide adenine dinucleotide phosphate - reduced → Menaquinol 8 + Nicotinamide adenine dinucleotide phosphate | cytosol | - | WP_058000010.1 | -

Genes: WP_057996186.1, WP_057997705.1, WP_083497450.1, WP_057998280.1, WP_057998281.1, WP_057998913.1, WP_057998914.1, WP_058000010.1, WP_058000059.1, WP_057999369.1, WP_057998398.1, WP_057998399.1, WP_057998400.1, WP_083497335.1, WP_057996620.1, WP_057996203.1, WP_057997125.1, WP_057997442.1, WP_057998024.1, WP_057998528.1, WP_057999109.1, WP_057999391.1, WP_057999854.1